Pathway: Cytoskeleton in muscle cells - Myotis myotis (greater mouse-eared bat)
KEGG pathway mmyo04820
Organism: Myotis myotis (greater mouse-eared bat) (Eukaryotes > Animals > Mammals > Chiroptera)
Genes are placed on KEGG's reference pathway by orthology. The organism may not use every step.
Class: Cellular Processes > Cell motility

Genes
- AMPD3 (118664819): AMP deaminase 3 isoform X1 [K01490; EC 3.5.4.6]
- AMPD1 (118673223): AMP deaminase 1 [K01490; EC 3.5.4.6]
- AMPD2 (118673258): AMP deaminase 2 isoform X1 [K01490; EC 3.5.4.6]
- ATP1A2 (118673132): sodium/potassium-transporting ATPase subunit alpha-2 [K01539; EC 7.2.2.13]
- 118673235: sodium/potassium-transporting ATPase subunit alpha-4-like [K01539; EC 7.2.2.13]
- ATP1A1 (118673770): sodium/potassium-transporting ATPase subunit alpha-1 [K01539; EC 7.2.2.13]
- ATP1A3 (118674644): sodium/potassium-transporting ATPase subunit alpha-3 isoform X1 [K01539; EC 7.2.2.13]
- ATP1B4 (118653377): protein ATP1B4 [K01540]
- ATP1B3 (118668107): sodium\/potassium-transporting ATPase subunit beta-3 isoform X1 [K01540]
- ATP1B2 (118672304): sodium\/potassium-transporting ATPase subunit beta-2 [K01540]
- ATP1B1 (118673042): sodium\/potassium-transporting ATPase subunit beta-1 [K01540]
- ENO2 (118651906): gamma-enolase [K01689; EC 4.2.1.11]
- ENO3 (118671960): beta-enolase isoform X1 [K01689; EC 4.2.1.11]
- ENO1 (118676677): alpha-enolase isoform X1 [K01689; EC 4.2.1.11]
- FMN2 (118678931): formin-2 [K02184]
- DAAM1 (118656090): disheveled-associated activator of morphogenesis 1 isoform X1 [K04512]
- DAAM2 (118659844): disheveled-associated activator of morphogenesis 2 isoform X1 [K04512]
- THBS4 (118656424): thrombospondin-4 [K04659]
- COMP (118657572): cartilage oligomeric matrix protein [K04659]
- THBS2 (118660255): thrombospondin-2 [K04659]
- THBS3 (118672802): thrombospondin-3 [K04659]
- DCN (118650340): decorin [K04660]
- LAMA2 (118659861): laminin subunit alpha-2 isoform X1 [K05637]
- LAMA1 (118663257): laminin subunit alpha-1 [K05637]
- ACTB (118659361): actin, cytoplasmic 1 [K05692]
- ACTG1 (118671408): actin, cytoplasmic 2 [K05692]
- 118674776: LOW QUALITY PROTEIN: actin-like [K05692]
- VCL (118670164): vinculin isoform X1 [K05700]
- FN1 (118661269): fibronectin isoform X1 [K05717]
- ITGB1 (118676628): integrin beta-1 isoform X1 [K05719]
- MYL1 (118662115): myosin light chain 1/3, skeletal muscle isoform isoform X1 [K05738]
- DIAPH1 (118658388): protein diaphanous homolog 1 isoform X1 [K05740]
- DIAPH2 (118654105): protein diaphanous homolog 2 isoform X1 [K05741]
- DIAPH3 (118650929): protein diaphanous homolog 3 isoform X1 [K05745]
- TNNC1 (118668005): troponin C, slow skeletal and cardiac muscles [K05865]
- SPTAN1 (118666999): spectrin alpha chain, non-erythrocytic 1 isoform X1 [K06114]
- SPTBN1 (118669002): spectrin beta chain, non-erythrocytic 1 isoform X1 [K06115]
- SPTBN4 (118674389): spectrin beta chain, non-erythrocytic 4 isoform X1 [K06115]
- COL1A2 (118666213): collagen alpha-2(I) chain [K06236]
- COL1A1 (118671908): collagen alpha-1(I) chain [K06236]
- COL4A2 (118651398): collagen alpha-2(IV) chain [K06237]
- COL4A1 (118651399): collagen alpha-1(IV) chain [K06237]
- COL4A6 (118654149): collagen alpha-6(IV) chain isoform X1 [K06237]
- COL4A5 (118654373): collagen alpha-5(IV) chain isoform X1 [K06237]
- COL4A4 (118661805): collagen alpha-4(IV) chain isoform X1 [K06237]
- COL4A3 (118661915): collagen alpha-3(IV) chain [K06237]
- COL6A3 (118661519): collagen alpha-3(VI) chain isoform X1 [K06238]
- COL6A6 (118668193): collagen alpha-6(VI) chain [K06238]
- COL6A5 (118668194): collagen alpha-5(VI) chain isoform X1 [K06238]
- 118668195: collagen alpha-4(VI) chain-like [K06238]
- COL6A2 (118676403): collagen alpha-2(VI) chain isoform X1 [K06238]
- COL6A1 (118676671): collagen alpha-1(VI) chain [K06238]
- AGRN (118655558): agrin [K06254]
- HSPG2 (118675506): basement membrane-specific heparan sulfate proteoglycan core protein isoform X1 [K06255]
- SDC1 (118669244): syndecan-1 isoform X1 [K06257]
- DAG1 (118668478): dystroglycan 1 [K06265]
- TLN2 (118653095): talin-2 isoform X1 [K06271]
- TLN1 (118667335): talin-1 isoform X1 [K06271]
- ZYX (118666306): zyxin [K06273]
- ITGA2B (118671403): integrin alpha-IIb isoform X1 [K06476]
- ITGA1 (118655725): integrin alpha-1 isoform X1 [K06480]
- ITGA2 (118655743): integrin alpha-2 isoform X1 [K06481]
- ITGA3 (118671288): integrin alpha-3 [K06482]
- ITGA4 (118661108): integrin alpha-4 isoform X1 [K06483]
- ITGA5 (118650963): integrin alpha-5 isoform X1 [K06484]
- ITGA6 (118661789): integrin alpha-6 isoform X1 [K06485]
- ITGAV (118661050): integrin alpha-V isoform X1 [K06487]
- ITGB3 (118671715): integrin beta-3 isoform X1 [K06493]
- ITGB4 (118671145): integrin beta-4 isoform X1 [K06525]
- ITGA7 (118650215): integrin alpha-7 isoform X1 [K06583]
- ITGA8 (118677239): integrin alpha-8 [K06584]
- ITGA9 (118668336): integrin alpha-9 [K06585]
- ITGA10 (118672990): integrin alpha-10 isoform X1 [K06586]
- ITGA11 (118654530): integrin alpha-11 [K06587]
- ITGB5 (118675382): integrin beta-5 [K06588]
- ITGB6 (118661965): integrin beta-6 isoform X1 [K06589]
- ITGB7 (118650229): integrin beta-7 isoform X1 [K06590]
- ITGB8 (118666144): integrin beta-8 isoform X1 [K06591]
- VCAN (118656150): versican core protein [K06793]
- FBN1 (118651508): fibrillin 1 [K06825]
- NID2 (118655264): nidogen (entactin) [K06826]
- NID1 (118678842): nidogen (entactin) [K06826]
- DSG2 (118662548): desmoglein 2 [K07597]
- 118663303: desmocollin-2-like isoform X1 [K07601]
- VIM (118674298): vimentin [K07606]
- DES (118661816): desmin [K07610]
- 118654987: lamin-B2-like [K07611]
- LMNB1 (118656138): lamin-B1 isoform X1 [K07611]
- LMNB2 (118658380): lamin-B2 isoform X1 [K07611]
- BGN (118654151): biglycan [K08118]
- COL9A1 (118660173): collagen alpha-1(IX) chain [K08131]
- COL9A3 (118663693): collagen alpha-3(IX) chain [K08131]
- COL9A2 (118677314): collagen alpha-2(IX) chain [K08131]
- CAPN3 (118650353): calpain-3 isoform X1 [K08573; EC 3.4.22.54]
- ANK2 (118652950): ankyrin-2 isoform X1 [K09255]
- ANK3 (118670036): ankyrin-3 isoform X1 [K09259]
- 118657297: LOW QUALITY PROTEIN: tropomyosin alpha-3 chain-like [K09290]
- 118664998: tropomyosin alpha-3 chain-like [K09290]
- TPM3 (118672903): tropomyosin alpha-3 chain isoform X1 [K09290]
- CSRP2 (118651438): cysteine and glycine-rich protein 2 isoform X1 [K09377]
- CSRP3 (118664919): cysteine and glycine-rich protein 3 [K09377]
- JUP (118671536): junction plakoglobin [K10056]
- MYL2 (118678476): myosin regulatory light chain 2, ventricular/cardiac muscle isoform isoform X1 [K10351]
- MYH9 (118650806): myosin-9 [K10352]
- MYH14 (118655377): myosin-14 [K10352]
- MYH11 (118655694): myosin-11 isoform X1 [K10352]
- MYH10 (118672125): myosin-10 isoform X1 [K10352]
- ACTA1 (118678899): actin, alpha skeletal muscle [K10354]
- CAPZA3 (118649869): F-actin-capping protein subunit alpha-3 [K10364]
- CAPZA2 (118666480): F-actin-capping protein subunit alpha-2 isoform X1 [K10364]
- CAPZA1 (118672912): F-actin-capping protein subunit alpha-1 isoform X1 [K10364]
- CAPZB (118677057): F-actin-capping protein subunit beta isoform X1 [K10365]
- TMOD2 (118651875): tropomodulin-2 [K10370]
- TMOD3 (118651879): tropomodulin-3 isoform X1 [K10370]
- TMOD1 (118667283): tropomodulin-1 isoform X1 [K10370]
- TMOD4 (118673593): tropomodulin-4 [K10370]
- TNNI1 (118678923): troponin I, slow skeletal muscle isoform X1 [K10371]
- TNNT1 (118655177): troponin T, slow skeletal muscle isoform X1 [K10372]
- TPM1 (118653126): tropomyosin alpha-1 chain isoform X1 [K10373]
- TPM2 (118667340): tropomyosin beta chain isoform X1 [K10374]
- TPM4 (118652567): tropomyosin alpha-4 chain isoform X1 [K10375]
- DSP (118676335): desmoplakin isoform X1 [K10381]
- PLEC (118653129): plectin isoform X1 [K10388]
- TRIM54 (118669172): tripartite motif-containing protein 54 [K10653]
- TRIM55 (118670897): tripartite motif-containing protein 55 [K10654]
- TRIM63 (118676747): E3 ubiquitin-protein ligase TRIM63 isoform X1 [K10655; EC 2.3.2.27]
- 118662630: troponin C, skeletal muscle-like [K12042]
- TNNC2 (118663491): troponin C, skeletal muscle [K12042]
- TNNI2 (118659606): troponin I, fast skeletal muscle [K12043]
- TNNI3 (118655187): troponin I, cardiac muscle [K12044]
- TNNT2 (118678787): troponin T, cardiac muscle isoform X1 [K12045]
- TNNT3 (118659591): troponin T, fast skeletal muscle isoform X1 [K12046]
- ACTC1 (118649467): actin, alpha cardiac muscle 1 [K12314]
- ACTG2 (118668848): actin, gamma-enteric smooth muscle [K12315]
- MYBPC1 (118651559): myosin-binding protein C, slow-type isoform X1 [K12557]
- 118654416: LOW QUALITY PROTEIN: myosin-binding protein C, slow-type-like [K12557]
- MYBPC2 (118655428): myosin-binding protein C, fast-type [K12558]
- SGCD (118658083): delta-sarcoglycan [K12563]
- SGCG (118651740): gamma-sarcoglycan [K12564]
- SGCA (118672337): alpha-sarcoglycan [K12565]
- SGCB (118668525): beta-sarcoglycan [K12566]
- TTN (118661115): titin isoform X1 [K12567; EC 2.7.11.1]
- MYBPC3 (118665061): myosin-binding protein C, cardiac-type [K12568]
- EMD (118654442): emerin [K12569]
- LMNA (118672881): lamin [K12641]
- PKP2 (118650923): plakophilin 2 [K12642]
- MYL3 (118668544): myosin light chain 3 [K12749]
- MYL4 (118672405): myosin light chain 4 [K12750]
- MYL5 (118665131): myosin light chain 5 [K12753]
- MYL7 (118665662): myosin regulatory light chain 2, atrial isoform [K12754]
- 118660682: myosin regulatory light polypeptide 9-like [K12755]
- MYL9 (118663386): myosin regulatory light polypeptide 9 [K12755]
- MYL11 (118656718): myosin regulatory light chain 2, skeletal muscle isoform [K12758]
- ELN (118656242): elastin [K14211]
- FHL1 (118653979): four and a half LIM domains protein 1 [K14365]
- 118659771: four and a half LIM domains protein 1 [K14365]
- FHL2 (118679092): four and a half LIM domains protein 2 [K14380]
- SDC2 (118670652): syndecan-2 [K16336]
- SDC3 (118675031): syndecan 3 [K16337]
- SDC4 (118662591): syndecan-4 [K16338]
- THBS1 (118649603): thrombospondin-1 [K16857]
- FBLN1 (118651240): fibulin-1 isoform X1 [K17307]
- FBLN2 (118676179): fibulin-2 isoform X1 [K17307]
- OBSCN (118658095): obscurin [K17531; EC 2.7.11.1]
- 118679048: myosin-6 [K17751]
- MYH7 (118679049): myosin-7 [K17751]
- NEB (118661324): nebulin isoform X1 [K18267]
- SYNE1 (118660022): nesprin-1 isoform X1 [K19326]
- SYNE2 (118656327): nesprin-2 isoform X1 [K19346]
- SUN2 (118649509): SUN domain-containing protein 2 isoform X1 [K19347]
- SUN1 (118659226): SUN domain-containing protein 1 isoform X1 [K19347]
- LBR (118678774): delta(14)-sterol reductase LBR isoform X1 [K19532; EC 1.3.1.70]
- COL3A1 (118661598): collagen alpha-1(III) chain [K19720]
- COL5A3 (118658786): collagen type V/XI/XXIV/XXVII, alpha [K19721]
- COL5A2 (118661235): collagen type V/XI/XXIV/XXVII, alpha [K19721]
- COL5A1 (118666893): collagen type V/XI/XXIV/XXVII, alpha [K19721]
- COL27A1 (118667090): collagen type V/XI/XXIV/XXVII, alpha [K19721]
- COL11A1 (118673401): collagen type V/XI/XXIV/XXVII, alpha [K19721]
- COL24A1 (118675542): collagen type V/XI/XXIV/XXVII, alpha [K19721]
- COL11A2 (118679509): collagen type V/XI/XXIV/XXVII, alpha [K19721]
- PDLIM7 (118659265): PDZ and LIM domain protein 5/6/7 [K19867]
- PDLIM5 (118671575): PDZ and LIM domain protein 5/6/7 [K19867]
- LDB3 (118679335): PDZ and LIM domain protein 5/6/7 [K19867]
- MYOT (118659014): myotilin isoform X1 [K19875]
- TCAP (118671672): telethonin [K19879]
- ACTN3 (118665250): alpha-actinin-3 [K21073]
- ACTN2 (118678802): alpha-actinin-2 [K21073]
- ANKRD1 (118669970): ankyrin repeat domain-containing protein 1 [K21433]
- ANKRD2 (118669895): LOW QUALITY PROTEIN: ankyrin repeat domain-containing protein 2 [K21434]
- ANKRD23 (118652471): ankyrin repeat domain-containing protein 23 isoform X1 [K21438]
- SYNE3 (118660439): nesprin-3 isoform X1 [K21761]
- MYPN (118670066): myopalladin [K22028]
- LMOD2 (118666452): leiomodin-2 [K22030]
- LMOD3 (118667898): leiomodin-3 [K22030]
- LMOD1 (118678886): leiomodin-1 isoform X1 [K22030]
- SSPN (118651110): sarcospan [K22194]
- FBN2 (118656988): fibrillin 2/3 [K23342]
- PDLIM3 (118650765): PDZ and LIM domain protein 1/2/3/4 [K23353]
- 118651729: PDZ and LIM domain protein 1/2/3/4 [K23353]
- PDLIM4 (118658943): PDZ and LIM domain protein 1/2/3/4 [K23353]
- PDLIM1 (118669932): PDZ and LIM domain protein 1/2/3/4 [K23353]
- SPTBN2 (118665243): spectrin beta chain, non-erythrocytic 2 isoform X1 [K23932]
- FMNL3 (118650163): formin-like protein 3 isoform X1 [K23957]
- FMNL2 (118662163): formin-like protein 2 isoform X1 [K23957]
- FMNL1 (118671915): formin-like protein 1 isoform X1 [K23957]
- INF2 (118655030): LOW QUALITY PROTEIN: inverted formin-2 [K23958]
- SNTA1 (118663452): alpha-syntrophin [K24063]
- SNTB1 (118670788): beta-syntrophin [K24064]
- SNTB2 (118674870): beta-syntrophin [K24064]
- SYNPO2 (118652956): synaptopodin-2 [K24066]
- MYH7B (118662669): myosin-7B isoform X1 [K24220]
- MYH1 (118672149): myosin-1 [K24220]
- 118672150: myosin-2 [K24220]
- 118672151: myosin-4 [K24220]
- MYH8 (118672153): myosin-8 [K24220]
- 118672279: myosin-13 [K24220]
- 118672363: myosin-3 [K24220]
- FHL3 (118676890): four and a half LIM domains protein 3 [K24414]
- NRAP (118669736): nebulin-related-anchoring protein [K24421]
- MYBPH (118653085): myosin-binding protein H [K24494]
- MYBPHL (118673763): myosin-binding protein H [K24494]
- MYOM2 (118653241): myomesin [K24495]
- MYOM1 (118663353): myomesin [K24495]
- MYOM3 (118677015): myomesin [K24495]
- NEBL (118674111): nebulette isoform X1 [K25865]
- MYOZ2 (118652964): myozenin-2 [K26050]
- MYOZ3 (118658013): myozenin-3 [K26050]
- MYOZ1 (118670151): myozenin-1 [K26050]
- DTNA (118662989): dystrobrevin alpha [K26998]
- SGCE (118666210): epsilon-sarcoglycan [K27061]
- SGCZ (118651606): zeta-sarcoglycan [K27062]
- XIRP2 (118661592): xin actin-binding repeat-containing protein [K27381]
- XIRP1 (118668357): xin actin-binding repeat-containing protein [K27381]
- CKM (118674599): creatine kinase M-type [K27382; EC 2.7.3.2]
- FLNC (118666430): filamin-C isoform X1 [K27393]
- TMEM43 (118668101): transmembrane protein 43 [K27488]
